# mTOR signaling pathway - Maylandia zebra (zebra mbuna)
KEGG pathway mze04150
Organism: Maylandia zebra (zebra mbuna) (Eukaryotes > Animals > Fishes > other Teleostei)
Genes are placed on KEGG's reference pathway by orthology. The organism may not use every step.
Class: Environmental Information Processing > Signal transduction

Interactions and regulation (reference wiring, genes placed by orthology):
  Key: -> activation, -| inhibition, => induced expression, =| repressed expression, --- binding, -+- dissociation, ..> indirect effect, -/- lost interaction, ... state change.
  L-Leucine -| sesn2
  sesn2 -| mios group (mios, seh1l, wdr24, wdr59, sec13)
  mios group -| depdc5/nprl2/nprl3
  depdc5/nprl2/nprl3 -| rraga
  rraga --- rragd/rragcb/rragca
  L-Arginine -| castor1
  castor1 -| mios group
  castor1 --- castor2
  slc7a5/101480204 [SLC7A5] --- slc3a2b/slc3a2a
  AMP -> prkaa1/prkaa2
  prkaa1/prkaa2 -> the complex of tsc1a/tsc1b/tsc2 + tbc1d7 (phosphorylation)
  prkaa1/prkaa2 -| mtor (phosphorylation)
  the complex of tsc1a/tsc1b/tsc2 + tbc1d7 -| rheb/rhebl1
  rheb/rhebl1 -> mtor
  mtor --- mlst8; telo2; rptor; 101471847 [TTI1]
  mtor -> clip1a/clip1b; grb10b/101472778 [GRB10]; lpin1b group (lpin1b, lpin2, lpin1a, 101473778 [LPIN]); rps6kb1a/rps6kb1b/101478146 [RPS6KB] (phosphorylation)
  mtor -| ulk1a/ulk1b/ulk2; eif4ebp1/101471989 [EIF4EBP1] (phosphorylation)
  telo2 --- 101471847 [TTI1]
  eif4ebp1/101471989 [EIF4EBP1] -| eif4eb
  rps6kb1a/rps6kb1b/101478146 [RPS6KB] -> eif4ba; rps6 (phosphorylation)
  the complex of stk11 + strada/stradb + cab39/cab39l1/cab39l -> prkaa1/prkaa2 (phosphorylation)
  slc38a9 -> lamtor1 group (lamtor1, lamtor3, lamtor4, lamtor5)
  lamtor1 group -> the complex of rraga + rragd/rragcb/rragca
  the complex of rraga + rragd/rragcb/rragca -> mtor
  atp6v1ab group (atp6v1ab, atp6v1b2b, atp6v1b2a, atp6v1c1b, atp6v1d, atp6v1e1a, atp6v1e1b, atp6v1f, atp6v1g1, atp6v1h, 101468244 [ATPeV1A], 101472761 [ATPeV1C], 101483046 [ATPeV1C]) -> lamtor1 group
  fnip1 --- flcn
  the complex of flcn + fnip1 -> the complex of rraga + rragd/rragcb/rragca
  skp2 -| rraga (ubiquitination)
  rnf152 -| rraga (ubiquitination)
  wnt1 group (wnt1, wnt2ba, wnt2, wnt3, wnt3a, wnt4, wnt4b, wnt5b, wnt6b, wnt7ba, wnt7ab, wnt7bb, wnt7aa, wnt8b, wnt9b, wnt9a, wnt10b, wnt10a, wnt11, wnt16, 101476551 [WNT2], 101468418 [WNT5], 101464751 [WNT8], 101466389 [WNT8], 112436275 [WNT16]) -> the complex of fzd1 group (fzd1, fzd2, fzd3a, fzd4, fzd5, fzd8a, fzd6, fzd10, fzd9b, 101467880 [FZD1_7], 101473718 [FZD1_7], 101479845 [FZD3], 101487122 [FZD5_8]) + lrp5/lrp6
  the complex of fzd1 group + lrp5/lrp6 -> dvl3b group (dvl3b, dvl3, dvl2, dvl1a)
  dvl3b group -| gsk3ba
  gsk3ba -> the complex of tsc1a/tsc1b/tsc2 + tbc1d7 (phosphorylation)
  101467886 [TNF]/101469924 [TNF]/101472170 [TNF] -> tnfrsf1a/si:ch211-112c15.8
  tnfrsf1a/si:ch211-112c15.8 -> ikbkb
  ikbkb -| the complex of tsc1a/tsc1b/tsc2 + tbc1d7 (phosphorylation)
  fzd1 group --- lrp5/lrp6
  ddit4/101485451 [DDIT4] -> the complex of tsc1a/tsc1b/tsc2 + tbc1d7
  deptor/si:dkeyp-97e7.9 -| mtor
  ptena/ptenb/112433005 [PTEN] -| Phosphatidylinositol-3,4,5-trisphosphate (phosphorylation)
  Phosphatidylinositol-3,4,5-trisphosphate -> pdpk1b
  pdpk1b -> akt3b group (akt3b, akt1, akt3a, akt2, 101466452 [AKT]) (phosphorylation)
  akt3b group -> 101486267 [IKBKA]/101487089 [IKBKA]
  akt3b group -| akt1s1; the complex of tsc1a/tsc1b/tsc2 + tbc1d7 (phosphorylation)
  akt1s1 -| rptor; mtor
  101486267 [IKBKA]/101487089 [IKBKA] -> mtor (phosphorylation)
  mtor --- rictor
  mtor -> rhoab group (rhoab, rhoca, rhoaa, 101464339 [RHOA], 101476261 [RHOA], 101485690 [RHOA]); prkcaa group (prkcaa, prkcab, prkcbb, prkcg, 101478005 [PRKCB]); sgk2b/sgk1/si:ch211-195b13.1 (phosphorylation)
  rictor --- mapkap1; prr5l/prr5a/101468867 [PRR5]
  igf1 group (igf1, ins, insb, 101464291 [IGF1]) -> igf1rb group (igf1rb, igf1ra, insrb, insra)
  igf1rb group -> grb2b/101477192 [GRB2]; si:ch211-284e13.4/si:ch73-335l21.1
  grb2b/101477192 [GRB2] -> sos2/sos1
  sos2/sos1 -> hrasb/kras/zgc:55558
  hrasb/kras/zgc:55558 -> braf/raf1a
  braf/raf1a -> map2k1/map2k2a/map2k2b (phosphorylation)
  map2k1/map2k2a/map2k2b -> mapk3/mapk1 (phosphorylation)
  mapk3/mapk1 -> rps6ka3b group (rps6ka3b, rps6ka1, rps6kal, rps6ka2) (phosphorylation)
  mapk3/mapk1 -| the complex of tsc1a/tsc1b/tsc2 + tbc1d7 (phosphorylation)
  rps6ka3b group -| the complex of tsc1a/tsc1b/tsc2 + tbc1d7 (phosphorylation)
  si:ch211-284e13.4/si:ch73-335l21.1 -> pik3cb group (pik3cb, pik3cd, pik3r3b, pik3r1, pik3r2, 101473981 [PIK3CA_B_D], zgc:158659, 101487871 [PIK3CA_B_D], 101463777 [PIK3R1_2_3], 101478000 [PIK3R1_2_3], 101481450 [PIK3R1_2_3]) (phosphorylation)
  pik3cb group -> Phosphatidylinositol-3,4,5-trisphosphate
  pik3cb group -> mtor (phosphorylation)
  grb10b/101472778 [GRB10] -| igf1rb group
  rps6kb1a/rps6kb1b/101478146 [RPS6KB] -| si:ch211-284e13.4/si:ch73-335l21.1 (phosphorylation)

Genes:
  wnt2ba (101464295): protein Wnt-2b-A [K00182]
  wnt2 (101464519): protein Wnt-2 [K00182]
  101476551: protein Wnt-2b-A [K00182]
  wnt3 (101469754): proto-oncogene Wnt-3 isoform X1 [K00312]
  wnt3a (101472392): protein Wnt-3a [K00312]
  wnt4 (101473265): protein Wnt-4 [K00408]
  wnt4b (101479331): protein Wnt-4 [K00408]
  101468418: protein Wnt-5a [K00444]
  wnt5b (101487154): protein Wnt-5b isoform X1 [K00444]
  wnt6b (101474169): protein Wnt-6 [K00445]
  wnt7ba (101464816): protein Wnt-7b [K00572]
  wnt7ab (101466313): protein Wnt-7a [K00572]
  wnt7bb (101469419): protein Wnt-7b isoform X1 [K00572]
  wnt7aa (101484715): protein Wnt-7a [K00572]
  101464751: protein Wnt-8-like [K00714]
  101466389: protein Wnt-8a-like [K00714]
  wnt8b (101486602): protein Wnt-8b [K00714]
  pik3cb (101466374): phosphatidylinositol 4,5-bisphosphate 3-kinase catalytic subunit beta isoform [K00922; EC 2.7.1.153]
  pik3cd (101469095): phosphatidylinositol 4,5-bisphosphate 3-kinase catalytic subunit delta isoform [K00922; EC 2.7.1.153]
  101473981: phosphatidylinositol 4,5-bisphosphate 3-kinase catalytic subunit alpha isoform [K00922; EC 2.7.1.153]
  zgc:158659 (101474114): phosphatidylinositol 4,5-bisphosphate 3-kinase catalytic subunit alpha isoform [K00922; EC 2.7.1.153]
  101487871: phosphatidylinositol 4,5-bisphosphate 3-kinase catalytic subunit alpha isoform [K00922; EC 2.7.1.153]
  wnt9b (101471472): protein Wnt-9b [K01064]
  wnt9a (101472696): protein Wnt-9a [K01064]
  ptena (101464312): phosphatidylinositol 3,4,5-trisphosphate 3-phosphatase and dual-specificity protein phosphatase PTEN isoform X1 [K01110; EC 3.1.3.16, 3.1.3.48, 3.1.3.67]
  ptenb (101480618): phosphatidylinositol 3,4,5-trisphosphate 3-phosphatase and dual-specificity protein phosphatase PTEN isoform X1 [K01110; EC 3.1.3.16, 3.1.3.48, 3.1.3.67]
  112433005: phosphatidylinositol 3,4,5-trisphosphate 3-phosphatase and dual-specificity protein phosphatase PTEN-like isoform X1 [K01110; EC 3.1.3.16, 3.1.3.48, 3.1.3.67]
  wnt10b (101464338): protein Wnt-10b [K01357]
  wnt10a (101473879): protein Wnt-10a [K01357]
  wnt11 (101484274): protein Wnt-11 [K01384]
  wnt16 (101465510): protein Wnt-16 [K01558]
  112436275: protein Wnt-16-like [K01558]
  atp6v1h (101474908): V-type H+-transporting ATPase subunit H [K02144]
  atp6v1ab (101464477): V-type proton ATPase catalytic subunit A [K02145; EC 7.1.2.2]
  101468244: V-type proton ATPase catalytic subunit A [K02145; EC 7.1.2.2]
  atp6v1b2b (101466162): V-type H+-transporting ATPase subunit B [K02147]
  atp6v1b2a (101472718): V-type H+-transporting ATPase subunit B [K02147]
  101472761: V-type H+-transporting ATPase subunit C [K02148]
  atp6v1c1b (101478188): V-type H+-transporting ATPase subunit C [K02148]
  101483046: V-type H+-transporting ATPase subunit C [K02148]
  atp6v1d (101487545): V-type H+-transporting ATPase subunit D [K02149]
  atp6v1e1a (101474082): V-type H+-transporting ATPase subunit E [K02150]
  atp6v1e1b (101477634): V-type H+-transporting ATPase subunit E [K02150]
  atp6v1f (101472494): V-type H+-transporting ATPase subunit F [K02151]
  atp6v1g1 (101476050): V-type H+-transporting ATPase subunit G [K02152]
  fzd2 (101477561): frizzled-2 [K02235]
  fzd3a (101474904): frizzled-3 isoform X1 [K02329]
  101479845: frizzled-3 isoform X1 [K02329]
  dvl3b (101466230): segment polarity protein dishevelled homolog DVL-3 [K02353]
  dvl3 (101468147): segment polarity protein dishevelled homolog DVL-3 [K02353]
  dvl2 (101472481): segment polarity protein dishevelled homolog DVL-2 [K02353]
  dvl1a (101484949): segment polarity protein dishevelled homolog DVL-1 isoform X1 [K02353]
  fzd4 (101475019): frizzled-4 [K02354]
  fzd5 (101471247): frizzled-5 [K02375]
  fzd8a (101473776): frizzled-8 [K02375]
  101487122: frizzled-8 [K02375]
  fzd6 (101472589): frizzled-6 isoform X1 [K02376]
  fzd1 (101466223): frizzled-1 [K02432]
  101467880: frizzled-7-A [K02432]
  101473718: frizzled-7-A [K02432]
  101463777: phosphatidylinositol 3-kinase regulatory subunit gamma isoform X1 [K02649]
  pik3r3b (101464472): phosphoinositide-3-kinase, regulatory subunit 3b (gamma) isoform X3 [K02649]
  pik3r1 (101470898): phosphatidylinositol 3-kinase regulatory subunit alpha isoform X1 [K02649]
  101478000: phosphatidylinositol 3-kinase regulatory subunit gamma [K02649]
  101481450: phosphatidylinositol 3-kinase regulatory subunit alpha isoform X1 [K02649]
  pik3r2 (101484093): phosphatidylinositol 3-kinase regulatory subunit beta [K02649]
  prkcaa (101464257): protein kinase C alpha type isoform X1 [K02677; EC 2.7.11.13]
  prkcab (101487097): protein kinase C alpha type isoform X1 [K02677; EC 2.7.11.13]
  hrasb (101474892): GTPase HRas [K02833]
  fzd10 (101474735): frizzled-10 [K02842]
  fzd9b (101477024): frizzled-9 [K02842]
  rps6 (101464876): 40S ribosomal protein S6 [K02991]
  lrp5 (101467603): low-density lipoprotein receptor-related protein 5 [K03068]
  lrp6 (101476287): low-density lipoprotein receptor-related protein 6 isoform X3 [K03068]
  gsk3ba (101487930): glycogen synthase kinase-3 beta isoform X2 [K03083; EC 2.7.11.26]
  sos2 (101471030): son of sevenless homolog 2 [K03099]
  sos1 (101471853): son of sevenless homolog 1 [K03099]
  101467886: lymphotoxin-alpha [K03156]
  101469924: tumor necrosis factor [K03156]
  101472170: tumor necrosis factor [K03156]
  tnfrsf1a (101476032): tumor necrosis factor receptor superfamily member 10B isoform X1 [K03158]
  si:ch211-112c15.8 (101479156): tumor necrosis factor receptor superfamily member 1A isoform X1 [K03158]
  wnt1 (101475965): proto-oncogene Wnt-1 [K03209]
  eif4ba (101477527): translation initiation factor 4B [K03258]
  eif4eb (101464524): eukaryotic translation initiation factor 4E [K03259]
  skp2 (101475050): S-phase kinase-associated protein 2 [K03875]
  grb2b (101467818): growth factor receptor-bound protein 2 [K04364]
  101477192: GRB2-related adaptor protein 2 isoform X1 [K04364]
  braf (101476445): serine/threonine-protein kinase B-raf isoform X1 [K04365; EC 2.7.11.1]
  raf1a (101470685): RAF proto-oncogene serine/threonine-protein kinase isoform X1 [K04366; EC 2.7.11.1]
  map2k1 (101465184): dual specificity mitogen-activated protein kinase kinase 1 [K04368; EC 2.7.12.2]
  map2k2a (101478402): dual specificity mitogen-activated protein kinase kinase 2 [K04369; EC 2.7.12.2]
  map2k2b (101484555): dual specificity mitogen-activated protein kinase kinase 2 [K04369; EC 2.7.12.2]
  lamtor3 (101469421): ragulator complex protein LAMTOR3 [K04370]
  mapk3 (101474234): mitogen-activated protein kinase 1 [K04371; EC 2.7.11.24]
  mapk1 (101486997): mitogen-activated protein kinase 1 [K04371; EC 2.7.11.24]
  rps6ka3b (101466718): ribosomal protein S6 kinase alpha-3 isoform X1 [K04373; EC 2.7.11.1]
  rps6ka1 (101475486): ribosomal protein S6 kinase alpha-1 isoform X1 [K04373; EC 2.7.11.1]
  rps6kal (101485772): ribosomal protein S6 kinase alpha-6 [K04373; EC 2.7.11.1]
  rps6ka2 (101486250): ribosomal protein S6 kinase alpha-2 [K04373; EC 2.7.11.1]
  101466452: RAC-beta serine/threonine-protein kinase isoform X1 [K04456; EC 2.7.11.1]
  akt3b (101467814): RAC-gamma serine/threonine-protein kinase [K04456; EC 2.7.11.1]
  akt1 (101469973): RAC-alpha serine/threonine-protein kinase [K04456; EC 2.7.11.1]
  akt3a (101476427): RAC-gamma serine/threonine-protein kinase [K04456; EC 2.7.11.1]
  akt2 (101480630): RAC-beta serine/threonine-protein kinase [K04456; EC 2.7.11.1]
  101486267: inhibitor of nuclear factor kappa-B kinase subunit alpha [K04467; EC 2.7.11.10]
  101487089: inhibitor of nuclear factor kappa-B kinase subunit alpha [K04467; EC 2.7.11.10]
  101464339: rho-related GTP-binding protein RhoA-C [K04513]
  rhoab (101465971): rho-related GTP-binding protein RhoA-B [K04513]
  rhoca (101472412): rho-related GTP-binding protein RhoA-D [K04513]
  101476261: Ras homolog gene family, member A [K04513]
  rhoaa (101478838): rho-related GTP-binding protein RhoA-C [K04513]
  101485690: rho-related GTP-binding protein RhoA-B [K04513]
  ins (101468103): insulin [K04526]
  insb (101469513): preproinsulin b [K04526]
  insrb (101469999): insulin receptor b [K04527; EC 2.7.10.1]
  insra (101480309): insulin receptor a isoform X1 [K04527; EC 2.7.10.1]
  rps6kb1a (101465875): ribosomal protein S6 kinase beta-1 isoform X1 [K04688; EC 2.7.11.1]
  101478146: ribosomal protein S6 kinase beta-2 isoform X1 [K04688; EC 2.7.11.1]
  rps6kb1b (101485102): ribosomal protein S6 kinase beta-1 [K04688; EC 2.7.11.1]
  igf1rb (101469217): insulin-like growth factor 1b receptor [K05087; EC 2.7.10.1]
  igf1ra (101479543): insulin-like growth factor 1a receptor [K05087; EC 2.7.10.1]
  101464291: insulin-like growth factor I [K05459]
  igf1 (101476517): insulin-like growth factor 1 isoform X1 [K05459]
  pdpk1b (101463568): 3-phosphoinositide-dependent protein kinase 1 isoform X1 [K06276; EC 2.7.11.1]
  slc3a2b (101484220): solute carrier family 3 member 2b [K06519]
  slc3a2a (101486330): solute carrier family 3 member 2a [K06519]
  prkaa1 (101471464): 5'-AMP-activated protein kinase catalytic subunit alpha-1 [K07198; EC 2.7.11.31]
  prkaa2 (101487955): 5'-AMP-activated protein kinase catalytic subunit alpha-2 [K07198; EC 2.7.11.31]
  mtor (101471360): serine/threonine-protein kinase mTOR [K07203; EC 2.7.11.1]
  rptor (101472178): regulatory-associated protein of mTOR isoform X1 [K07204]
  101471989: eukaryotic translation initiation factor 4E-binding protein 1 [K07205]
  eif4ebp1 (101475717): eukaryotic translation initiation factor 4E-binding protein 2 [K07205]
  tsc1a (101469816): tuberous sclerosis 1 [K07206]
  tsc1b (101473939): tuberous sclerosis 1 [K07206]
  tsc2 (101468908): tuberous sclerosis 2 [K07207]
  rheb (101464515): Ras homolog enriched in brain [K07208]
  rhebl1 (101476391): Ras homolog enriched in brain [K07208]
  ikbkb (101472803): inhibitor of nuclear factor kappa-B kinase subunit beta [K07209; EC 2.7.11.10]
  stk11 (101464183): serine/threonine-protein kinase STK11 [K07298; EC 2.7.11.1]
  kras (101465888): GTPase KRas isoform X1 [K07827]
  zgc:55558 (101485266): GTPase HRas [K07827]
  mlst8 (101472270): target of rapamycin complex subunit LST8 [K08266]
  rictor (101464761): rapamycin-insensitive companion of mTOR [K08267]
  ulk2 (101479468): serine/threonine-protein kinase ULK2 [K08269; EC 2.7.11.1]
  ddit4 (101479643): DNA-damage-inducible transcript 4 [K08270]
  101485451: DNA-damage-inducible transcript 4 [K08270]
  strada (101466892): STE20-related kinase adapter protein alpha isoform X1 [K08271]
  cab39 (101465116): calcium binding protein 39 [K08272]
  cab39l1 (101474440): calcium binding protein 39 [K08272]
  cab39l (101481544): calcium binding protein 39 [K08272]
  flcn (101475784): folliculin [K09594]
  clip1a (101463599): CAP-Gly domain-containing linker protein 1 isoform X1 [K10421]
  clip1b (101472989): CAP-Gly domain-containing linker protein 1 isoform X1 [K10421]
  telo2 (101471500): telomere length regulation protein TEL2 homolog [K11137]
  si:ch211-195b13.1 (101469250): serine/threonine-protein kinase Sgk1 isoform X1 [K13302; EC 2.7.11.1]
  sgk2b (101475491): serine/threonine-protein kinase Sgk1 isoform X1 [K13302; EC 2.7.11.1]
  sgk1 (101484635): serine/threonine-protein kinase Sgk1 isoform X1 [K13302; EC 2.7.11.1]
  101480204: solute carrier family 7 (L-type amino acid transporter), member 5 [K13780]
  slc7a5 (101487790): solute carrier family 7 (L-type amino acid transporter), member 5 [K13780]
  sec13 (101484430): protein SEC13 homolog [K14004]
  seh1l (101485381): nucleoporin SEH1 isoform X1 [K14299]
  slc38a9 (101478903): solute carrier family 38 (sodium-coupled neutral amino acid transporter), member 9 [K14995]
  rnf152 (101474857): E3 ubiquitin-protein ligase rnf152 [K15705; EC 2.3.2.27]
  lpin1b (101468750): phosphatidate phosphatase LPIN1 isoform X1 [K15728; EC 3.1.3.4]
  101473778: phosphatidate phosphatase LPIN2 isoform X3 [K15728; EC 3.1.3.4]
  lpin2 (101477050): phosphatidate phosphatase LPIN2 isoform X1 [K15728; EC 3.1.3.4]
  lpin1a (101483039): phosphatidate phosphatase LPIN1 isoform X2 [K15728; EC 3.1.3.4]
  lpin2 (101483340): phosphatidate phosphatase LPIN2 isoform X1 [K15728; EC 3.1.3.4]
  si:ch211-284e13.4 (101464741): insulin receptor substrate 1-B [K16172]
  si:ch73-335l21.1 (101471414): insulin receptor substrate 1-B [K16172]
  akt1s1 (101481934): proline-rich AKT1 substrate 1 [K16184]
  rraga (101477082): Ras-related GTP-binding protein A/B [K16185]
  rragd (101470757): Ras-related GTP-binding protein C/D [K16186]
  rragcb (101480084): Ras-related GTP-binding protein C/D [K16186]
  rragca (101485625): Ras-related GTP-binding protein C/D [K16186]
  lamtor5 (101488123): ragulator complex protein LAMTOR5 [K16344]
  stradb (101475154): STE20-related kinase adapter protein beta [K17532]
  prkcbb (101465488): protein kinase C beta type isoform X1 [K19662; EC 2.7.11.13]
  101478005: protein kinase C beta type isoform X1 [K19662; EC 2.7.11.13]
  prkcg (101481445): protein kinase C alpha type-like [K19663; EC 2.7.11.13]
  grb10b (101472205): growth factor receptor-bound protein 10 isoform X1 [K20064]
  101472778: growth factor receptor-bound protein 10 isoform X1 [K20064]
  sesn2 (101485050): sestrin 2 [K20394]
  tbc1d7 (101467267): TBC1 domain family member 7 isoform X1 [K20396]
  lamtor1 (101465577): ragulator complex protein LAMTOR1 [K20397]
  lamtor4 (101472003): ragulator complex protein LAMTOR4 [K20399]
  fnip1 (101467510): folliculin-interacting protein 1 [K20400]
  si:dkeyp-97e7.9 (101469358): DEP domain-containing mTOR-interacting protein [K20402]
  deptor (101486738): DEP domain-containing mTOR-interacting protein [K20402]
  101471847: TELO2-interacting protein 1 homolog [K20403]
  depdc5 (101478596): GATOR complex protein DEPDC5 isoform X1 [K20404]
  nprl2 (101480082): GATOR complex protein NPRL2 isoform X1 [K20405]
  nprl3 (101477467): GATOR complex protein NPRL3 isoform X1 [K20406]
  mios (101476167): GATOR complex protein MIOS [K20407]
  wdr24 (101466656): GATOR complex protein WDR24 [K20408]
  wdr59 (101475987): GATOR complex protein WDR59 isoform X1 [K20409]
  mapkap1 (101484773): target of rapamycin complex 2 subunit MAPKAP1 [K20410]
  prr5l (101466640): proline-rich protein 5-like [K20411]
  101468867: proline-rich protein 5 isoform X1 [K20411]
  prr5a (101488028): proline-rich protein 5 [K20411]
  ulk1a (101471730): serine/threonine-protein kinase ULK2 isoform X1 [K21357; EC 2.7.11.1]
  ulk1b (101472768): serine/threonine-protein kinase ULK1 isoform X2 [K21357; EC 2.7.11.1]
  castor1 (101487129): cytosolic arginine sensor for mTORC1 subunit 1 [K23080]
  castor2 (101482808): cytosolic arginine sensor for mTORC1 subunit 2 [K23081]
